Atrazine degradation in Marinomonas sp. (strain MWYL1)
Subsystem of Path2Models BMID000000141885, a genome-scale metabolic model of Marinomonas sp. (strain MWYL1). It holds 6 reactions and 10 genes.
The model assigns no subsystems; reactions are grouped by the KEGG pathway of their KEGG reaction, so a group may be only a fragment of its pathway. Arrows are two-way because the pipeline did not curate directions.

reaction | equation | compartment | EC | gene rule | PMID
MNXR5297_i: Urea amidohydrolase | 2 H(+) + urea + H2O <=> CO(2) + 2 NH4(+) | intracellular | 3.5.1.5 | Mmwyl1_0954 or Mmwyl1_0955 or Mmwyl1_0956 or MetaCyc_GHKD_956_MONOMER or MetaCyc_GHKD_957_MONOMER or MetaCyc_GHKD_958_MONOMER | -
MNXR681_i: urea-1-carboxylate amidohydrolase | 3 H(+) + urea-1-carboxylate + H2O <=> 2 CO(2) + 2 NH4(+) | intracellular | 3.5.1.54 | MetaCyc_GHKD_360_MONOMER | -
MNXR60338_i: 4-(ethylamino)-2-hydroxy-6-(isopropylamino)-1,3,5-triazine ethylaminohydrolase | H2O + 4-amino-6-chloro-1,3,5-triazin-2-ol <=> 2 H(+) + ammelide + Cl(-) | intracellular | 3.5.99.3 | Mmwyl1_4101 | -
MNXR899_i: Atrazine chlorohydrolase | H2O + atrazine <=> H(+) + 4-ethylamino-6-isopropylamino-1,3,5-triazin-2-ol + Cl(-) | intracellular | 3.8.1.8 | - | -
MNXR6544_i: 4-(Ethylamino)-2-hydroxy-6-(isopropylamino)-1,3,5-triazine ethylaminohydrolase | H(+) + 4-ethylamino-6-isopropylamino-1,3,5-triazin-2-ol + H2O <=> N-isopropylammelide + ethylamine | intracellular | 3.5.99.3 | Mmwyl1_4101 or MetaCyc_GHKD_4198_MONOMER | -
MNXR6545_i: N-Isopropylammelide isopropylaminohydrolase | H(+) + N-isopropylammelide + H2O <=> cyanuric acid + isopropylaminium | intracellular | 3.5.99.4 | MetaCyc_GHKD_1598_MONOMER | -

Genes: Mmwyl1_0954, Mmwyl1_0955, Mmwyl1_0956, MetaCyc_GHKD_956_MONOMER, MetaCyc_GHKD_957_MONOMER, MetaCyc_GHKD_958_MONOMER, Mmwyl1_4101, MetaCyc_GHKD_4198_MONOMER, MetaCyc_GHKD_1598_MONOMER, MetaCyc_GHKD_360_MONOMER